Pathway: Glycolysis / Gluconeogenesis - Helicobacter gastrofelis
KEGG pathway hga00010
Organism: Helicobacter gastrofelis (Prokaryotes > Bacteria > Campylobacterota > Helicobacter)
Genes are placed on KEGG's reference pathway by orthology. The organism may not use every step.
Only part of this genome's gene assignments is listed here.
Class: Metabolism > Carbohydrate metabolism

[Glycolysis (Embden-Meyerhof pathway), glucose => pyruvate (module M00001, partly present)]
Step 1: alpha-D-Glucose => alpha-D-Glucose 6-phosphate. ATP + alpha-D-Glucose <=> ADP + alpha-D-Glucose 6-phosphate (R01786, EC 2.7.1.2). Catalysed by glucokinase: glk (NHP190012_11720).
Step 2: alpha-D-Glucose 6-phosphate <=> D-Fructose 6-phosphate (R13199, EC 5.3.1.9). Catalysed by glucose-6-phosphate isomerase: pgi (NHP190012_11730).
Step 3: D-Fructose 6-phosphate => D-Fructose 1,6-bisphosphate. Reaction R00756 or R05805.
Step 4: D-Fructose 1,6-bisphosphate <=> Glycerone phosphate + D-Glyceraldehyde 3-phosphate (R01068, EC 4.1.2.13). Catalysed by fructose-bisphosphate aldolase, class II: fba (NHP190012_06510).
Step 5: Glycerone phosphate <=> D-Glyceraldehyde 3-phosphate. D-Glyceraldehyde 3-phosphate <=> Glycerone phosphate (R01015, EC 5.3.1.1). Catalysed by triosephosphate isomerase (TIM): tpiA (NHP190012_06390).
Step 6: D-Glyceraldehyde 3-phosphate <=> 3-Phospho-D-glyceroyl phosphate. D-Glyceraldehyde 3-phosphate + Orthophosphate + NAD+ <=> 3-Phospho-D-glyceroyl phosphate + NADH + H+ (R01061, EC 1.2.1.12). Catalysed by glyceraldehyde 3-phosphate dehydrogenase (phosphorylating): gap (NHP190012_02420).
Step 7: 3-Phospho-D-glyceroyl phosphate <=> 3-Phospho-D-glycerate. ATP + 3-Phospho-D-glycerate <=> ADP + 3-Phospho-D-glyceroyl phosphate (R01512, EC 2.7.2.3). Catalysed by phosphoglycerate kinase: pgk (NHP190012_02410).
Step 8: 3-Phospho-D-glycerate <=> 2-Phospho-D-glycerate. 2-Phospho-D-glycerate <=> 3-Phospho-D-glycerate (R01518, EC 5.4.2.12). Catalysed by 2,3-bisphosphoglycerate-independent phosphoglycerate mutase: pgm (NHP190012_01780).
Step 9: 2-Phospho-D-glycerate <=> Phosphoenolpyruvate. 2-Phospho-D-glycerate <=> Phosphoenolpyruvate + H2O (R00658, EC 4.2.1.11). Catalysed by enolase 1/2/3: eno (NHP190012_05530).
Step 10: Phosphoenolpyruvate => Pyruvate. Reaction R00200.

[Further reactions]
* D-Fructose 1,6-bisphosphate => D-Fructose 6-phosphate. D-Fructose 1,6-bisphosphate + H2O <=> D-Fructose 6-phosphate + Orthophosphate (R00762, EC 3.1.3.11). Catalysed by fructose-1,6-bisphosphatase I: fbp (NHP190012_01840).
* Pyruvate <=> Acetyl-CoA. 2 Reduced ferredoxin + Acetyl-CoA + CO2 + 2 H+ <=> 2 Oxidized ferredoxin + Pyruvate + CoA (R01196, EC 1.2.7.1, 1.2.7.11). Catalysed by pyruvate ferredoxin oxidoreductase delta subunit: porD (NHP190012_07110); 2-oxoglutarate/2-oxoacid ferredoxin oxidoreductase subunit alpha: oorA (NHP190012_14500); 2-oxoglutarate/2-oxoacid ferredoxin oxidoreductase subunit beta: oorB (NHP190012_14510).
* beta-D-Glucose => beta-D-Glucose 6-phosphate. ATP + beta-D-Glucose <=> ADP + beta-D-Glucose 6-phosphate (R01600, EC 2.7.1.2). Catalysed by glucokinase: glk.
* alpha-D-Glucose 6-phosphate <=> beta-D-Glucose 6-phosphate (R02739, EC 5.3.1.9). Catalysed by glucose-6-phosphate isomerase: pgi.
* alpha-D-Glucose 6-phosphate <=> beta-D-Fructose 6-phosphate (R02740, EC 5.3.1.9). Catalysed by glucose-6-phosphate isomerase: pgi.
* Acetaldehyde <=> Acetate. Acetaldehyde + NADP+ + H2O <=> Acetate + NADPH + H+ (R00711, EC 1.2.1.-). Catalysed by aldehyde dehydrogenase: aldA (NHP190012_16440).
* Ethanol <=> Acetaldehyde. Ethanol + NADP+ <=> Acetaldehyde + NADPH + H+ (R00746, EC 1.1.1.2). Catalysed by alcohol dehydrogenase (NADP+): cad_1 (NHP190012_01360), cad_2 (NHP190012_03270).
* Ethanol <=> Acetaldehyde. Ethanol + NAD+ <=> Acetaldehyde + NADH + H+ (R00754, EC 1.1.1.1). Catalysed by alcohol dehydrogenase, propanol-preferring: cad_3 (NHP190012_16430).
* D-Glucose 1-phosphate <=> alpha-D-Glucose 6-phosphate (R00959, EC 5.4.2.2). Catalysed by phosphomannomutase / phosphoglucomutase: algC (NHP190012_03490).
